EMBL GEMs Alkalispirochaeta americana ASpG1: Transport, Inner Membrane
Organism: Alkalispirochaeta americana ASpG1
121 reactions and 60 genes.
The model file names no subsystems; reactions are grouped by the subsystem or pathway that their identifiers have in BiGG, VMH, KEGG or MetaCyc, so a group may be only a fragment of its pathway.

- 1,2-Diacyl-sn-glycerol (ditetradecanoyl, n-C14:0) [periplasm] -> 1,2-Diacyl-sn-glycerol (ditetradecanoyl, n-C14:0) [cytosol]. 1,2 diacylglycerol transport via flipping (periplasm to cytoplasm, n-C14:0), no gene assigned.
- 1,2-Diacyl-sn-glycerol (ditetradec-7-enoyl, n-C14:1) [periplasm] -> 1,2-Diacyl-sn-glycerol (ditetradec-7-enoyl, n-C14:1) [cytosol]. 1,2 diacylglycerol transport via flipping (periplasm to cytoplasm, n-C14:1), no gene assigned.
- 1,2-Diacyl-sn-glycerol (dihexadecanoyl, n-C16:0) [periplasm] -> 1,2-Diacyl-sn-glycerol (dihexadecanoyl, n-C16:0) [cytosol]. 1,2 diacylglycerol transport via flipping (periplasm to cytoplasm, n-C16:0), no gene assigned.
- (R)-Propane-1,2-diol [periplasm] <-> (R)-Propane-1,2-diol [cytosol]. (R)-Propane-1,2-diol facilitated transport (periplasm), no gene assigned.
- 2-tetradecanoyl-sn-glycerol 3-phosphate [periplasm] -> 2-tetradecanoyl-sn-glycerol 3-phosphate [cytosol]. 2-Acyl-sn-glycero-3-phosphatidate (n-C14:0) transporter via facilitated diffusion (periplasm), no gene assigned.
- 2-tetradec-7-enoyl-sn-glycerol 3-phosphate [periplasm] -> 2-tetradec-7-enoyl-sn-glycerol 3-phosphate [cytosol]. 2-Acyl-sn-glycero-3-phosphatidate (n-C14:1) transporter via facilitated diffusion (periplasm), no gene assigned.
- 2-Acyl-sn-glycero-3-phosphoethanolamine (n-C12:0) [periplasm] -> 2-Acyl-sn-glycero-3-phosphoethanolamine (n-C12:0) [cytosol]. 2-Acyl-sn-glycero-3-phosphoethanolamine (n-C12:0) transporter via facilitated diffusion (periplasm), no gene assigned.
- 2-Acyl-sn-glycero-3-phosphoethanolamine (n-C14:0) [periplasm] -> 2-Acyl-sn-glycero-3-phosphoethanolamine (n-C14:0) [cytosol]. 2-Acyl-sn-glycero-3-phosphoethanolamine (n-C14:0) transporter via facilitated diffusion (periplasm), no gene assigned.
- 2-Acyl-sn-glycero-3-phosphoethanolamine (n-C14:1) [periplasm] -> 2-Acyl-sn-glycero-3-phosphoethanolamine (n-C14:1) [cytosol]. 2-Acyl-sn-glycero-3-phosphoethanolamine (n-C14:1) transporter via facilitated diffusion (periplasm), no gene assigned.
- 2-Acyl-sn-glycero-3-phosphoethanolamine (n-C16:0) [periplasm] -> 2-Acyl-sn-glycero-3-phosphoethanolamine (n-C16:0) [cytosol]. 2-Acyl-sn-glycero-3-phosphoethanolamine (n-C16:0) transporter via facilitated diffusion (periplasm), no gene assigned.
- 2-Acyl-sn-glycero-3-phosphoethanolamine (n-C16:1) [periplasm] -> 2-Acyl-sn-glycero-3-phosphoethanolamine (n-C16:1) [cytosol]. 2-Acyl-sn-glycero-3-phosphoethanolamine (n-C16:1) transporter via facilitated diffusion (periplasm), no gene assigned.
- 2-Acyl-sn-glycero-3-phosphoethanolamine (n-C18:0) [periplasm] -> 2-Acyl-sn-glycero-3-phosphoethanolamine (n-C18:0) [cytosol]. 2-Acyl-sn-glycero-3-phosphoethanolamine (n-C18:0) transporter via facilitated diffusion (periplasm), no gene assigned.
- 2-Acyl-sn-glycero-3-phosphoethanolamine (n-C18:1) [periplasm] -> 2-Acyl-sn-glycero-3-phosphoethanolamine (n-C18:1) [cytosol]. 2-Acyl-sn-glycero-3-phosphoethanolamine (n-C18:1) transporter via facilitated diffusion (periplasm), no gene assigned.
- 2-Acyl-sn-glycero-3-phosphoglycerol (n-C12:0) [periplasm] -> 2-Acyl-sn-glycero-3-phosphoglycerol (n-C12:0) [cytosol]. 2-Acyl-sn-glycero-3-phosphoglycerol (n-C12:0) transporter via facilitated diffusion (periplasm), no gene assigned.
- 2-Acyl-sn-glycero-3-phosphoglycerol (n-C14:0) [periplasm] -> 2-Acyl-sn-glycero-3-phosphoglycerol (n-C14:0) [cytosol]. 2-Acyl-sn-glycero-3-phosphoglycerol (n-C14:0) transporter via facilitated diffusion (periplasm), no gene assigned.
- 2-Acyl-sn-glycero-3-phosphoglycerol (n-C14:1) [periplasm] -> 2-Acyl-sn-glycero-3-phosphoglycerol (n-C14:1) [cytosol]. 2-Acyl-sn-glycero-3-phosphoglycerol (n-C14:1) transporter via facilitated diffusion (periplasm), no gene assigned.
- 2-Acyl-sn-glycero-3-phosphoglycerol (n-C16:0) [periplasm] -> 2-Acyl-sn-glycero-3-phosphoglycerol (n-C16:0) [cytosol]. 2-Acyl-sn-glycero-3-phosphoglycerol (n-C16:0) transporter via facilitated diffusion (periplasm), no gene assigned.
- 2-Acyl-sn-glycero-3-phosphoglycerol (n-C16:1) [periplasm] -> 2-Acyl-sn-glycero-3-phosphoglycerol (n-C16:1) [cytosol]. 2-Acyl-sn-glycero-3-phosphoglycerol (n-C16:1) transporter via facilitated diffusion (periplasm), no gene assigned.
- 2-Acyl-sn-glycero-3-phosphoglycerol (n-C18:0) [periplasm] -> 2-Acyl-sn-glycero-3-phosphoglycerol (n-C18:0) [cytosol]. 2-Acyl-sn-glycero-3-phosphoglycerol (n-C18:0) transporter via facilitated diffusion (periplasm), no gene assigned.
- 2-Acyl-sn-glycero-3-phosphoglycerol (n-C18:1) [periplasm] -> 2-Acyl-sn-glycero-3-phosphoglycerol (n-C18:1) [cytosol]. 2-Acyl-sn-glycero-3-phosphoglycerol (n-C18:1) transporter via facilitated diffusion (periplasm), no gene assigned.
- H+ [periplasm] + 4-Hydroxyphenylacetate [periplasm] -> H+ [cytosol] + 4-Hydroxyphenylacetate [cytosol]. 4 hydroxyphenylacetate transport in via proton symport periplasm, no gene assigned.
- 5-Dehydro-D-gluconate [periplasm] + H+ [periplasm] <-> 5-Dehydro-D-gluconate [cytosol] + H+ [cytosol]. 5-Dehydro-D-gluconate transport via proton symport, reversible (periplasm), no gene assigned.
- Acetate [periplasm] + Sodium [periplasm] <-> Acetate [cytosol] + Sodium [cytosol]. Na+/Acetate symport (periplasm), no gene assigned.
- Adenine [periplasm] + H+ [periplasm] <-> Adenine [cytosol] + H+ [cytosol]. Adenine transport via proton symport (reversible) (periplasm), encoded by WP_076488958.1.
- ATP [cytosol] + H2O [cytosol] + D-Alanyl-D-alanine [periplasm] -> ADP [cytosol] + D-Alanyl-D-alanine [cytosol] + H+ [cytosol] + Phosphate [cytosol]. D-alanyl-D-alanine (DalaDala) transport via ABC system (periplasm), encoded by (WP_076488099.1 and WP_076488157.1 and WP_076488158.1 and WP_076488346.1 and WP_094336460.1) or (WP_076488157.1 and WP_076488158.1 and WP_076488346.1 and WP_083943731.1 and WP_094336460.1).
- ATP [cytosol] + H2O [cytosol] + L-Arginine [periplasm] -> ADP [cytosol] + L-Arginine [cytosol] + H+ [cytosol] + Phosphate [cytosol]. L-arginine transport via ABC system (periplasm) (EC 3.6.3.21), encoded by WP_076487367.1 and WP_076488719.1.
- H+ [periplasm] + Butanol [periplasm] <-> H+ [cytosol] + Butanol [cytosol]. Butanol transport via proton symport (periplasm), no gene assigned.
- Butyrate (n-C4:0) [periplasm] + H+ [periplasm] <-> Butyrate (n-C4:0) [cytosol] + H+ [cytosol]. Butyrate transport via proton symport, reversible (periplasm), no gene assigned.
- ATP [cytosol] + H2O [cytosol] + Cys-Gly [periplasm] -> ADP [cytosol] + Cys-Gly [cytosol] + H+ [cytosol] + Phosphate [cytosol]. L-Cysteinylglycine (Cys-Gly) transport via ABC system (periplasm), encoded by (WP_076488099.1 and WP_076488157.1 and WP_076488158.1 and WP_076488346.1 and WP_094336460.1) or (WP_076488157.1 and WP_076488158.1 and WP_076488346.1 and WP_083943731.1 and WP_094336460.1).
- Choline [periplasm] + H+ [periplasm] -> Choline [cytosol] + H+ [cytosol]. Choline transport via proton symport (periplasm), encoded by WP_076488279.1.
- Phosphoenolpyruvate [cytosol] + N,N'-diacetylchitobiose [periplasm] -> Diacetylchitobiose-6-phosphate [cytosol] + Pyruvate [cytosol]. Chitobiose transport via PEP:Pyr PTS (periplasm), encoded by WP_076489522.1.
- H+ [periplasm] + Pyruvate [periplasm] <-> H+ [cytosol] + Pyruvate [cytosol]. Pyruvate reversible transport via proton symport (periplasm), no gene assigned.
- Succinate [cytosol] + Citrate [periplasm] -> Citrate [cytosol] + Succinate [periplasm]. Citrate transport via succinate antiport (periplasm), encoded by WP_076489383.1.
- CO2 [periplasm] <-> CO2 [cytosol]. CO2 transporter via diffusion (periplasm), spontaneous (no gene).
- L-Carnitine [periplasm] + H+ [periplasm] <-> L-Carnitine [cytosol] + H+ [cytosol]. L-carnitine outward transport (H+ antiport), no gene assigned.
- Cytosine [periplasm] + H+ [periplasm] -> Cytosine [cytosol] + H+ [cytosol]. Cytosine transport in via proton symport (periplasm), encoded by WP_076489733.1.
- D-Alanine [periplasm] + H+ [periplasm] -> D-Alanine [cytosol] + H+ [cytosol]. D-alanine transport in via proton symport (periplasm), no gene assigned.
- H+ [periplasm] + D Arabinose [cytosol] -> H+ [cytosol] + D Arabinose [periplasm]. D-arabinose transport via proton antiport (periplasm), encoded by WP_076487611.1.
- H+ [periplasm] + 1-deoxy-D-xylulose [periplasm] -> 1-deoxy-D-xylulose [cytosol] + H+ [cytosol]. 1-deoxy-d-xyluose transport, no gene assigned.
- Ethanol [periplasm] <-> Ethanol [cytosol]. Ethanol reversible transport via diffusion (periplasm), spontaneous (no gene).
- GTP [cytosol] + H2O [cytosol] + Fe2+ [periplasm] -> Fe2+ [cytosol] + GDP [cytosol] + H+ [cytosol] + Phosphate [cytosol]. Iron (II) transport via ABC system (GTP) (periplasm), encoded by WP_076487908.1.
- GTP [cytosol] + H2O [cytosol] + Fe3+ [periplasm] -> Fe3+ [cytosol] + GDP [cytosol] + H+ [cytosol] + Phosphate [cytosol]. Iron (III) transport via ABC system (GTP) (periplasm), encoded by WP_076487908.1.
- Formamide [cytosol] <-> Formamide [periplasm]. Formamide transport, no gene assigned.
- ATP [cytosol] + H2O [cytosol] + Sn-Glycero-3-phosphocholine [periplasm] -> ADP [cytosol] + Sn-Glycero-3-phosphocholine [cytosol] + H+ [cytosol] + Phosphate [cytosol]. Sn-glycerol-3-phosphocholine transport via ABC system (periplasm), encoded by (WP_076487553.1 and WP_076488828.1 and WP_076488829.1 and WP_076488855.1) or (WP_076488331.1 and WP_076488828.1 and WP_076488829.1 and WP_076488855.1).
- ATP [cytosol] + H2O [cytosol] + Sn-Glycero-3-phosphoethanolamine [periplasm] -> ADP [cytosol] + Sn-Glycero-3-phosphoethanolamine [cytosol] + H+ [cytosol] + Phosphate [cytosol]. Sn-glycerol-3-phosphoethanolamine transport via ABC system (periplasm), encoded by (WP_076487553.1 and WP_076488828.1 and WP_076488829.1 and WP_076488855.1) or (WP_076488331.1 and WP_076488828.1 and WP_076488829.1 and WP_076488855.1).
- ATP [cytosol] + H2O [cytosol] + Glycerophosphoglycerol [periplasm] -> ADP [cytosol] + Glycerophosphoglycerol [cytosol] + H+ [cytosol] + Phosphate [cytosol]. Sn-glycerol-3-phosphoglycerol transport via ABC system (periplasm), encoded by (WP_076487553.1 and WP_076488828.1 and WP_076488829.1 and WP_076488855.1) or (WP_076488331.1 and WP_076488828.1 and WP_076488829.1 and WP_076488855.1).
- ATP [cytosol] + H2O [cytosol] + Sn-Glycero-3-phospho-1-inositol [periplasm] -> ADP [cytosol] + Sn-Glycero-3-phospho-1-inositol [cytosol] + H+ [cytosol] + Phosphate [cytosol]. Sn-glycerol-3-phosphoethanolamine transport via ABC system (periplasm), encoded by (WP_076487553.1 and WP_076488828.1 and WP_076488829.1 and WP_076488855.1) or (WP_076488331.1 and WP_076488828.1 and WP_076488829.1 and WP_076488855.1).
- ATP [cytosol] + H2O [cytosol] + Glycerophosphoserine [periplasm] -> ADP [cytosol] + Glycerophosphoserine [cytosol] + H+ [cytosol] + Phosphate [cytosol]. Sn-glycerol-3-phosphoserine transport via ABC system (periplasm), encoded by (WP_076487553.1 and WP_076488828.1 and WP_076488829.1 and WP_076488855.1) or (WP_076488331.1 and WP_076488828.1 and WP_076488829.1 and WP_076488855.1).
- ATP [cytosol] + H2O [cytosol] + D-Galactose [periplasm] -> ADP [cytosol] + D-Galactose [cytosol] + H+ [cytosol] + Phosphate [cytosol]. D-galactose transport via ABC system (periplasm) (EC 3.6.3.17), encoded by WP_076489080.1 and WP_076489082.1 and WP_094336516.1.
- ATP [cytosol] + H2O [cytosol] + D-Glucose [periplasm] -> ADP [cytosol] + D-Glucose [cytosol] + H+ [cytosol] + Phosphate [cytosol]. D-glucose transport via ABC system (periplasm) (EC 3.6.3.17), encoded by (WP_076489080.1 and WP_076489082.1 and WP_094336516.1) or (WP_076487981.1 and WP_076487982.1 and WP_076487983.1 and WP_076488331.1).
- D-Gluconate [periplasm] + H+ [periplasm] <-> D-Gluconate [cytosol] + H+ [cytosol]. D-gluconate transport via proton symport, reversible (periplasm), encoded by WP_076488415.1.
- D-Glucuronate [periplasm] + H+ [periplasm] <-> D-Glucuronate [cytosol] + H+ [cytosol]. D-glucuronate transport via proton symport, reversible (periplasm), no gene assigned.
- ATP [cytosol] + H2O [cytosol] + Glycerol 3-phosphate [periplasm] -> ADP [cytosol] + Glycerol 3-phosphate [cytosol] + H+ [cytosol] + Phosphate [cytosol]. Sn-Glycerol 3-phosphate transport via ABC system (periplasm) (EC 3.6.3.20), encoded by (WP_076487553.1 and WP_076488828.1 and WP_076488829.1 and WP_076488855.1) or (WP_076488331.1 and WP_076488828.1 and WP_076488829.1 and WP_076488855.1).
- Glycerol [cytosol] <-> Glycerol [periplasm]. Glycerol transport via channel (periplasm), spontaneous (no gene).
- Guanosine [periplasm] + H+ [periplasm] -> Guanosine [cytosol] + H+ [cytosol]. Guanosine transport in via proton symport (periplasm), no gene assigned.
- Guanine [periplasm] + H+ [periplasm] -> Guanine [cytosol] + H+ [cytosol]. Guanine transport in via proton symport (periplasm), encoded by WP_076488958.1.
- H2O [periplasm] <-> H2O [cytosol]. H2O transport via diffusion (periplasm), spontaneous (no gene).
- H2 [periplasm] <-> H2 [cytosol]. Hydrogen transport diffusion (periplasm), spontaneous (no gene).
- H+ [periplasm] + Hexanoate (n-C6:0) [periplasm] <-> H+ [cytosol] + Hexanoate (n-C6:0) [cytosol]. Hexanoate transport via proton symport, reversible (periplasm), no gene assigned.
- ATP [cytosol] + H2O [cytosol] + L-Histidine [periplasm] -> ADP [cytosol] + H+ [cytosol] + L-Histidine [cytosol] + Phosphate [cytosol]. L-histidine transport via ABC system (periplasm) (EC 3.6.3.21), encoded by WP_076487367.1 and WP_076488719.1.
- H+ [periplasm] + Hypoxanthine [periplasm] -> H+ [cytosol] + Hypoxanthine [cytosol]. Hypoxanthine transport in via proton symport (periplasm), encoded by WP_076488958.1.
- H+ [periplasm] + L-Isoleucine [periplasm] <-> H+ [cytosol] + L-Isoleucine [cytosol]. L-isoleucine reversible transport via proton symport (periplasm), no gene assigned.
- H+ [periplasm] + Lactose [periplasm] <-> H+ [cytosol] + Lactose [cytosol]. Lactose transport via proton symport (periplasm), encoded by WP_076488924.1.
- ATP [cytosol] + H2O [cytosol] + L-Leucine [periplasm] -> ADP [cytosol] + H+ [cytosol] + L-Leucine [cytosol] + Phosphate [cytosol]. L-leucine transport via ABC system (periplasm), no gene assigned.
- H+ [periplasm] + L-Leucine [periplasm] <-> H+ [cytosol] + L-Leucine [cytosol]. L-leucine reversible transport via proton symport (periplasm), no gene assigned.
- ATP [cytosol] + H2O [cytosol] + L-Lysine [periplasm] -> ADP [cytosol] + H+ [cytosol] + L-Lysine [cytosol] + Phosphate [cytosol]. L-lysine transport via ABC system (periplasm) (EC 3.6.3.21), encoded by WP_076487367.1 and WP_076488719.1.
- Methanol [periplasm] <-> Methanol [cytosol]. Methanol reversible transport via diffusion (periplasm), spontaneous (no gene).
- H+ [periplasm] + Mn2+ [periplasm] -> H+ [cytosol] + Mn2+ [cytosol]. Manganese (Mn+2) transport in via proton symport (periplasm), encoded by WP_076488133.1 and WP_076488134.1 and WP_083943725.1.
- Nickel [cytosol] + H+ [periplasm] + Potassium [periplasm] -> H+ [cytosol] + Potassium [cytosol] + Nickel [periplasm]. Nickel transport out via antiport (periplasm), no gene assigned.
- Formate [cytosol] + Oxalate [periplasm] <-> Oxalate [cytosol] + Formate [periplasm]. Oxalate:Formate antiporter (periplasm), encoded by WP_076488746.1.
- ATP [cytosol] + H2O [cytosol] + 1,2-didodecanoyl-sn-glycerol 3-phosphate [cytosol] -> ADP [cytosol] + H+ [cytosol] + Phosphate [cytosol] + 1,2-didodecanoyl-sn-glycerol 3-phosphate [periplasm]. Phosphatidate transport via ABC system (n-C12:0, periplasm), encoded by WP_076489543.1 or WP_083943877.1 or WP_083943982.1.
- ATP [cytosol] + H2O [cytosol] + 1,2-ditetradecanoyl-sn-glycerol 3-phosphate [cytosol] -> ADP [cytosol] + H+ [cytosol] + Phosphate [cytosol] + 1,2-ditetradecanoyl-sn-glycerol 3-phosphate [periplasm]. Phosphatidate transport via ABC system (n-C14:0, periplasm), encoded by WP_076489543.1 or WP_083943877.1 or WP_083943982.1.
- ATP [cytosol] + H2O [cytosol] + 1,2-ditetradec-7-enoyl-sn-glycerol 3-phosphate [cytosol] -> ADP [cytosol] + H+ [cytosol] + Phosphate [cytosol] + 1,2-ditetradec-7-enoyl-sn-glycerol 3-phosphate [periplasm]. Phosphatidate transport via ABC system (n-C14:1, periplasm), encoded by WP_076489543.1 or WP_083943877.1 or WP_083943982.1.
- ATP [cytosol] + H2O [cytosol] + 1,2-dihexadecanoyl-sn-glycerol 3-phosphate [cytosol] -> ADP [cytosol] + H+ [cytosol] + Phosphate [cytosol] + 1,2-dihexadecanoyl-sn-glycerol 3-phosphate [periplasm]. Phosphatidate transport via ABC system (n-C16:0, periplasm), encoded by WP_076489543.1 or WP_083943877.1 or WP_083943982.1.
- ATP [cytosol] + H2O [cytosol] + 1,2-dihexadec-9-enoyl-sn-glycerol 3-phosphate [cytosol] -> ADP [cytosol] + H+ [cytosol] + Phosphate [cytosol] + 1,2-dihexadec-9-enoyl-sn-glycerol 3-phosphate [periplasm]. Phosphatidate transport via ABC system (n-C16:1, periplasm), encoded by WP_076489543.1 or WP_083943877.1 or WP_083943982.1.
- ATP [cytosol] + H2O [cytosol] + 1,2-dioctadecanoyl-sn-glycerol 3-phosphate [cytosol] -> ADP [cytosol] + H+ [cytosol] + Phosphate [cytosol] + 1,2-dioctadecanoyl-sn-glycerol 3-phosphate [periplasm]. Phosphatidate transport via ABC system (n-C18:0, periplasm), encoded by WP_076489543.1 or WP_083943877.1 or WP_083943982.1.
- ATP [cytosol] + H2O [cytosol] + 1,2-dioctadec-11-enoyl-sn-glycerol 3-phosphate [cytosol] -> ADP [cytosol] + H+ [cytosol] + Phosphate [cytosol] + 1,2-dioctadec-11-enoyl-sn-glycerol 3-phosphate [periplasm]. Phosphatidate transport via ABC system (n-C18:1, periplasm), encoded by WP_076489543.1 or WP_083943877.1 or WP_083943982.1.
- ATP [cytosol] + H2O [cytosol] + Phosphatidylethanolamine (didodecanoyl, n-C12:0) [cytosol] -> ADP [cytosol] + H+ [cytosol] + Phosphate [cytosol] + Phosphatidylethanolamine (didodecanoyl, n-C12:0) [periplasm]. Phosphatidylethanolamine transport via ABC system (n-C12:0, periplasm), encoded by WP_076488929.1 or WP_076489543.1 or WP_083943877.1 or WP_083943982.1.
- ATP [cytosol] + H2O [cytosol] + Phosphatidylethanolamine (ditetradecanoyl, n-C14:0) [cytosol] -> ADP [cytosol] + H+ [cytosol] + Phosphate [cytosol] + Phosphatidylethanolamine (ditetradecanoyl, n-C14:0) [periplasm]. Phosphatidylethanolamine transport via ABC system (n-C14:0, periplasm), encoded by WP_076489543.1 or WP_083943877.1 or WP_083943982.1.
- ATP [cytosol] + H2O [cytosol] + Phosphatidylethanolamine (ditetradec-7-enoyl, n-C14:1) [cytosol] -> ADP [cytosol] + H+ [cytosol] + Phosphate [cytosol] + Phosphatidylethanolamine (ditetradec-7-enoyl, n-C14:1) [periplasm]. Phosphatidylethanolamine transport via ABC system (n-C14:1, periplasm), encoded by WP_076489543.1 or WP_083943877.1 or WP_083943982.1.
- ATP [cytosol] + H2O [cytosol] + Phosphatidylethanolamine (dihexadecanoyl, n-C16:0) [cytosol] -> ADP [cytosol] + H+ [cytosol] + Phosphate [cytosol] + Phosphatidylethanolamine (dihexadecanoyl, n-C16:0) [periplasm]. Phosphatidylethanolamine transport via ABC system (n-C16:0, periplasm), encoded by WP_076488929.1 or WP_076489543.1 or WP_083943877.1 or WP_083943982.1.
- ATP [cytosol] + H2O [cytosol] + Phosphatidylethanolamine (dihexadec-9enoyl, n-C16:1) [cytosol] -> ADP [cytosol] + H+ [cytosol] + Phosphate [cytosol] + Phosphatidylethanolamine (dihexadec-9enoyl, n-C16:1) [periplasm]. Phosphatidylethanolamine transport via ABC system (n-C16:1, periplasm), encoded by WP_076488929.1 or WP_076489543.1 or WP_083943877.1 or WP_083943982.1.
- ATP [cytosol] + H2O [cytosol] + Phosphatidylethanolamine (dioctadecanoyl, n-C18:0) [cytosol] -> ADP [cytosol] + H+ [cytosol] + Phosphate [cytosol] + Phosphatidylethanolamine (dioctadecanoyl, n-C18:0) [periplasm]. Phosphatidylethanolamine transport via ABC system (n-C18:0, periplasm), encoded by WP_076488929.1 or WP_076489543.1 or WP_083943877.1 or WP_083943982.1.
- ATP [cytosol] + H2O [cytosol] + Phosphatidylethanolamine (dioctadec-11-enoyl, n-C18:1) [cytosol] -> ADP [cytosol] + H+ [cytosol] + Phosphate [cytosol] + Phosphatidylethanolamine (dioctadec-11-enoyl, n-C18:1) [periplasm]. Phosphatidylethanolamine transport via ABC system (n-C18:1, periplasm), encoded by WP_076488929.1 or WP_076489543.1 or WP_083943877.1 or WP_083943982.1.
- ATP [cytosol] + H2O [cytosol] + Phosphatidylglycerol (didodecanoyl, n-C12:0) [cytosol] -> ADP [cytosol] + H+ [cytosol] + Phosphate [cytosol] + Phosphatidylglycerol (didodecanoyl, n-C12:0) [periplasm]. Phosphatidylglycerol transport via ABC system (n-C12:0, periplasm), encoded by WP_076489543.1 or WP_083943877.1 or WP_083943982.1.
- ATP [cytosol] + H2O [cytosol] + Phosphatidylglycerol (ditetradecanoyl, n-C14:0) [cytosol] -> ADP [cytosol] + H+ [cytosol] + Phosphate [cytosol] + Phosphatidylglycerol (ditetradecanoyl, n-C14:0) [periplasm]. Phosphatidylglycerol transport via ABC system (n-C14:0, periplasm), encoded by WP_076489543.1 or WP_083943877.1 or WP_083943982.1.
- ATP [cytosol] + H2O [cytosol] + Phosphatidylglycerol (ditetradec-7-enoyl, n-C14:1) [cytosol] -> ADP [cytosol] + H+ [cytosol] + Phosphate [cytosol] + Phosphatidylglycerol (ditetradec-7-enoyl, n-C14:1) [periplasm]. Phosphatidylglycerol transport via ABC system (n-C14:1, periplasm), encoded by WP_076489543.1 or WP_083943877.1 or WP_083943982.1.
- ATP [cytosol] + H2O [cytosol] + Phosphatidylglycerol (dihexadecanoyl, n-C16:0) [cytosol] -> ADP [cytosol] + H+ [cytosol] + Phosphate [cytosol] + Phosphatidylglycerol (dihexadecanoyl, n-C16:0) [periplasm]. Phosphatidylglycerol transport via ABC system (n-C16:0, periplasm), encoded by WP_076489543.1 or WP_083943877.1 or WP_083943982.1.
- ATP [cytosol] + H2O [cytosol] + Phosphatidylglycerol (dihexadec-9-enoyl, n-C16:1) [cytosol] -> ADP [cytosol] + H+ [cytosol] + Phosphate [cytosol] + Phosphatidylglycerol (dihexadec-9-enoyl, n-C16:1) [periplasm]. Phosphatidylglycerol transport via ABC system (n-C16:1, periplasm), encoded by WP_076489543.1 or WP_083943877.1 or WP_083943982.1.
- ATP [cytosol] + H2O [cytosol] + Phosphatidylglycerol (dioctadecanoyl, n-C18:0) [cytosol] -> ADP [cytosol] + H+ [cytosol] + Phosphate [cytosol] + Phosphatidylglycerol (dioctadecanoyl, n-C18:0) [periplasm]. Phosphatidylglycerol transport via ABC system (n-C18:0, periplasm), encoded by WP_076489543.1 or WP_083943877.1 or WP_083943982.1.
- ATP [cytosol] + H2O [cytosol] + Phosphatidylglycerol (dioctadec-11-enoyl, n-C18:1) [cytosol] -> ADP [cytosol] + H+ [cytosol] + Phosphate [cytosol] + Phosphatidylglycerol (dioctadec-11-enoyl, n-C18:1) [periplasm]. Phosphatidylglycerol transport via ABC system (n-C18:1, periplasm), encoded by WP_076489543.1 or WP_083943877.1 or WP_083943982.1.
- ATP [cytosol] + H2O [cytosol] + Phosphatidylglycerophosphate (didodecanoyl, n-C12:0) [cytosol] -> ADP [cytosol] + H+ [cytosol] + Phosphate [cytosol] + Phosphatidylglycerophosphate (didodecanoyl, n-C12:0) [periplasm]. Phosphatidylglycerophosphate transport via ABC system (n-C12:0, periplasm), encoded by WP_076488929.1 or WP_076489543.1 or WP_083943877.1 or WP_083943982.1.
- ATP [cytosol] + H2O [cytosol] + Phosphatidylglycerophosphate (ditetradecanoyl, n-C14:0) [cytosol] -> ADP [cytosol] + H+ [cytosol] + Phosphate [cytosol] + Phosphatidylglycerophosphate (ditetradecanoyl, n-C14:0) [periplasm]. Phosphatidylglycerophosphate transport via ABC system (n-C14:0, periplasm), encoded by WP_076489543.1 or WP_083943877.1 or WP_083943982.1.
- ATP [cytosol] + H2O [cytosol] + Phosphatidylglycerophosphate (ditetradec-7-enoyl, n-C14:1) [cytosol] -> ADP [cytosol] + H+ [cytosol] + Phosphate [cytosol] + Phosphatidylglycerophosphate (ditetradec-7-enoyl, n-C14:1) [periplasm]. Phosphatidylglycerophosphate transport via ABC system (n-C14:1, periplasm), encoded by WP_076489543.1 or WP_083943877.1 or WP_083943982.1.
- ATP [cytosol] + H2O [cytosol] + Phosphatidylglycerophosphate (dihexadecanoyl, n-C16:0) [cytosol] -> ADP [cytosol] + H+ [cytosol] + Phosphate [cytosol] + Phosphatidylglycerophosphate (dihexadecanoyl, n-C16:0) [periplasm]. Phosphatidylglycerophosphate transport via ABC system (n-C16:0, periplasm), encoded by WP_076488929.1 or WP_076489543.1 or WP_083943877.1 or WP_083943982.1.
- ATP [cytosol] + H2O [cytosol] + Phosphatidylglycerophosphate (dihexadec-9-enoyl, n-C16:1) [cytosol] -> ADP [cytosol] + H+ [cytosol] + Phosphate [cytosol] + Phosphatidylglycerophosphate (dihexadec-9-enoyl, n-C16:1) [periplasm]. Phosphatidylglycerophosphate transport via ABC system (n-C16:1, periplasm), encoded by WP_076488929.1 or WP_076489543.1 or WP_083943877.1 or WP_083943982.1.
- ATP [cytosol] + H2O [cytosol] + Phosphatidylglycerophosphate (dioctadecanoyl, n-C18:0) [cytosol] -> ADP [cytosol] + H+ [cytosol] + Phosphate [cytosol] + Phosphatidylglycerophosphate (dioctadecanoyl, n-C18:0) [periplasm]. Phosphatidylglycerophosphate transport via ABC system (n-C18:0, periplasm), encoded by WP_076488929.1 or WP_076489543.1 or WP_083943877.1 or WP_083943982.1.
- ATP [cytosol] + H2O [cytosol] + Phosphatidylglycerophosphate (dioctadec-11-enoyl, n-C18:1) [cytosol] -> ADP [cytosol] + H+ [cytosol] + Phosphate [cytosol] + Phosphatidylglycerophosphate (dioctadec-11-enoyl, n-C18:1) [periplasm]. Phosphatidylglycerophosphate transport via ABC system (n-C18:1, periplasm), encoded by WP_076488929.1 or WP_076489543.1 or WP_083943877.1 or WP_083943982.1.
- 3 Sodium [periplasm] + Phosphate [periplasm] -> 3 Sodium [cytosol] + Phosphate [cytosol]. Phosphate transport in via three Na+ symporter (periplasm), encoded by WP_076488405.1.
- Sodium [periplasm] + (R)-Pantothenate [periplasm] -> Sodium [cytosol] + (R)-Pantothenate [cytosol]. Pantothenate sodium symporter (periplasm), encoded by WP_076487354.1.
- Sodium [periplasm] + Propionate (n-C3:0) [periplasm] -> Sodium [cytosol] + Propionate (n-C3:0) [cytosol]. Na+/Propionate symporter (periplasm), encoded by WP_076489123.1.
- ATP [cytosol] + H2O [cytosol] + L-Prolinylglycine [periplasm] -> ADP [cytosol] + H+ [cytosol] + Phosphate [cytosol] + L-Prolinylglycine [cytosol]. L-Prolinylglycine (Pro-Gly) transport via ABC system (periplasm), encoded by (WP_076488099.1 and WP_076488157.1 and WP_076488158.1 and WP_076488346.1 and WP_094336460.1) or (WP_076488157.1 and WP_076488158.1 and WP_076488346.1 and WP_083943731.1 and WP_094336460.1).
- Sodium [periplasm] + L-Proline [periplasm] -> Sodium [cytosol] + L-Proline [cytosol]. Na+/Proline-L symporter (periplasm), encoded by WP_076489123.1.
- ATP [cytosol] + H2O [cytosol] + Putrescine [periplasm] -> ADP [cytosol] + H+ [cytosol] + Phosphate [cytosol] + Putrescine [cytosol]. Putrescine transport via ABC system (periplasm) (EC 3.6.3.31), encoded by WP_076487553.1.
- ATP [cytosol] + H2O [cytosol] + D-Ribose [periplasm] -> ADP [cytosol] + H+ [cytosol] + Phosphate [cytosol] + D-Ribose [cytosol]. D-ribose transport via ABC system (periplasm) (EC 3.6.3.17), encoded by WP_076489194.1.
- ATP [cytosol] + H2O [cytosol] + Sulfite [periplasm] -> ADP [cytosol] + H+ [cytosol] + Phosphate [cytosol] + Sulfite [cytosol]. Sulfite transport via ABC system (periplasm), encoded by WP_076488779.1 and WP_076488780.1 and WP_076488781.1 and WP_076488782.1.
- Toluene [periplasm] <-> Toluene [cytosol]. Toluene transport via diffusion, no gene assigned.
- H+ [periplasm] + 4-Hydroxybenzoate [periplasm] <-> 4-Hydroxybenzoate [cytosol] + H+ [cytosol]. UHBZ1t LPAREN pp RPAREN, no gene assigned.
- H+ [periplasm] + L-Valine [periplasm] <-> H+ [cytosol] + L-Valine [cytosol]. L-valine reversible transport via proton symport (periplasm), no gene assigned.
- ATP [cytosol] + H2O [cytosol] + D-Xylose [periplasm] -> ADP [cytosol] + H+ [cytosol] + Phosphate [cytosol] + D-Xylose [cytosol]. D-xylose transport via ABC system (periplasm), encoded by WP_076489197.1 and WP_076489198.1 and WP_094336493.1.
- H+ [periplasm] + L-Xylulose [periplasm] -> H+ [cytosol] + L-Xylulose [cytosol]. L-xylulose transport in via proton symport (periplasm), encoded by WP_076487926.1 and WP_076489675.1 and WP_083944014.1.
- D-Carnitine [periplasm] + H+ [periplasm] <-> D-Carnitine [cytosol] + H+ [cytosol]. D-carnitine outward transport (H+ antiport), no gene assigned.
- D-Carnitine [cytosol] + L-Carnitine [periplasm] -> L-Carnitine [cytosol] + D-Carnitine [periplasm]. L-carnitine/D-carnitine antiporter (periplasm), encoded by WP_083943806.1.
- ATP [cytosol] + H2O [cytosol] + Chromate [periplasm] -> ADP [cytosol] + H+ [cytosol] + Phosphate [cytosol] + Chromate [cytosol]. Chromate transport via ABC system (periplasm), encoded by WP_076488779.1 and WP_076488780.1 and WP_076488781.1 and WP_076488782.1.
- H+ [periplasm] + Chromate [cytosol] -> H+ [cytosol] + Chromate [periplasm]. Chromate transport out via proton antiport (cytoplasm to periplasm), encoded by WP_083943932.1.
- ATP [cytosol] + H2O [cytosol] + L-Cysteine [periplasm] -> ADP [cytosol] + L-Cysteine [cytosol] + H+ [cytosol] + Phosphate [cytosol]. L-cysteine uptake via ABC system (periplasm) (EC 3.6.3.21), encoded by WP_076488674.1 and WP_076488719.1 and WP_094336491.1.
- L-Cysteine [cytosol] -> L-Cysteine [periplasm]. L-cysteine export via facilitated transport, encoded by WP_076488919.1.
- ATP [cytosol] + Reduced glutathione [cytosol] + H2O [cytosol] -> ADP [cytosol] + H+ [cytosol] + Phosphate [cytosol] + Reduced glutathione [periplasm]. Glutathione export via ABC system (cytoplasm to periplasm), encoded by WP_076489543.1.
- ATP [cytosol] + H2O [cytosol] + Reduced glutathione [periplasm] -> ADP [cytosol] + Reduced glutathione [cytosol] + H+ [cytosol] + Phosphate [cytosol]. Reduced glutathione via ABC system (periplasm), encoded by (WP_076487376.1 and WP_076488158.1 and WP_076488346.1 and WP_083943731.1) or (WP_076488157.1 and WP_076488158.1 and WP_076488346.1 and WP_083943731.1).
- H+ [cytosol] + Indole [cytosol] -> H+ [periplasm] + Indole [periplasm]. Indole transport via proton symport, irreversible (periplasm), encoded by WP_076487255.1 or WP_076488672.1 or WP_083943633.1 or (WP_076487255.1 and WP_076488951.1) or (WP_076488951.1 and WP_083943633.1).
- H+ [periplasm] + Indole [periplasm] <-> H+ [cytosol] + Indole [cytosol]. Indole transport via proton symport, reversible (periplasm), no gene assigned.

Genes: WP_076488958.1, WP_076488099.1, WP_076488157.1, WP_076488158.1, WP_076488346.1, WP_094336460.1, WP_083943731.1, WP_076487367.1, WP_076488719.1, WP_076488279.1, WP_076489522.1, WP_076489383.1, WP_083943806.1, WP_076488779.1, WP_076488780.1, WP_076488781.1, WP_076488782.1, WP_083943932.1, WP_076489733.1, WP_076488674.1, WP_094336491.1, WP_076488919.1, WP_076487611.1, WP_076487908.1, WP_076487553.1, WP_076488828.1, WP_076488829.1, WP_076488855.1, WP_076488331.1, WP_076489080.1, WP_076489082.1, WP_094336516.1, WP_076487981.1, WP_076487982.1, WP_076487983.1, WP_076488415.1, WP_076489543.1, WP_076487376.1, WP_076487255.1, WP_076488672.1, WP_083943633.1, WP_076488951.1, WP_076488924.1, WP_076488133.1, WP_076488134.1, WP_083943725.1, WP_076488746.1, WP_083943877.1, WP_083943982.1, WP_076488929.1, WP_076488405.1, WP_076487354.1, WP_076489123.1, WP_076489194.1, WP_076489197.1, WP_076489198.1, WP_094336493.1, WP_076487926.1, WP_076489675.1, WP_083944014.1